Organism: Carpinus fangiana
Source: MapMan bin assignment (PLAZA 5.0)

Genes assigned to this bin (8):
Cfa007305, Cfa018596, Cfa013454, Cfa014441, Cfa013008, Cfa013529, Cfa014200, Cfa009414

MapMan bin: RNA biosynthesis > transcriptional regulation > C2C2 transcription factor superfamily > transcription factor (BBX-CO)
Identifier: 15.5.1.2
Parent bin: RNA biosynthesis > transcriptional regulation > C2C2 transcription factor superfamily
